Organism: Kryptolebias marmoratus. Proteins placed by automatic annotation (unreviewed entries).

Sub-pathway: S-adenosyl-L-methionine from L-methionine
Step 1 of 1: methionine adenosyltransferase (EC 2.5.1.6). Genes: ENSKMAG00000004294.1 (A0A3Q2ZPW4), ENSKMAG00000004378.1 (A0A3Q3A4K0), ENSKMAG00000009475.1 (A0A3Q3AMH2), ENSKMAG00000018262.1 (A0A3Q3BIL4)
  L-methionine + ATP + H2O = S-adenosyl-L-methionine + phosphate + diphosphate [RHEA:21080]

Not placed at a step:
Other members. Genes: ENSKMAG00000001718.1 (A0A3Q2ZHM3)

Pathway: S-adenosyl-L-methionine biosynthesis (amino-acid biosynthesis) in Kryptolebias marmoratus.
